Oxidative Phosphorylation in Blattabacterium sp. (Blaberus giganteus)
Subsystem of KBase model GCF_000262715.1, a genome-scale metabolic model of Blattabacterium sp. (Blaberus giganteus). It holds 4 reactions and 4 genes.
The model file names no subsystems; reactions are grouped by the subsystem or pathway that their identifiers have in BiGG, VMH, KEGG or MetaCyc, so a group may be only a fragment of its pathway.

1. succinate dehyrdogenase (rxn10126_c0)
   FADH2 + Ubiquinone-8 => FAD + H+ + Ubiquinol-8  (cytosol)
   Genes: BGIGA_RS02365 and BGIGA_RS02360

2. quinone reductase (rxn08976_c0), EC 1.6.5.2, 1.6.5.3
   NADH + H+ + 2-Demethylmenaquinone 8 => NAD + 2-Demethylmenaquinol 8  (cytosol)
   Genes: BGIGA_RS02165

3. NADH dehydrogenase (menaquinone-8 & 0 protons) (rxn08971_c0), EC 1.6.5.3
   NADH + H+ + Menaquinone 8 => NAD + Menaquinol 8  (cytosol)
   Genes: BGIGA_RS02165

4. cytochrome oxidase bd (menaquinol-8: 2 protons) (rxn10806_c0)
   0.5 O2 [cytosol] + 2 H+ [cytosol] + Menaquinol 8 [cytosol] => H2O [cytosol] + 2 H+ [extracellular space] + Menaquinone 8 [cytosol]
   Genes: BGIGA_RS02370